Oxidative phosphorylation in Bordetella genomosp. 5

Class: Energy metabolism. Proteins placed by automatic annotation (unreviewed entries).

Member: cytochrome-c oxidase (EC 7.1.1.9). Genes: CAL25_13435 (A0A261TM89), CAL25_01880 (A0A261TZS3)
  4 Fe(II)-[cytochrome c] + O2 + 8 H(+)(in) = 4 Fe(III)-[cytochrome c] + 2 H2O + 4 H(+)(out) [RHEA:11436]
Other members. Genes: CAL25_13420 (A0A261TL23)
